Organism: Allomyces macrogynus ATCC 38327. Proteins placed by automatic annotation (unreviewed entries).

Other members. Genes: AMAG_00634 (A0A0L0RWA5), AMAG_02146 (A0A0L0S159)

Pathway: protein lipoylation via exogenous pathway (protein modification) in Allomyces macrogynus ATCC 38327.
